CoA synthesis in Lachnospiraceae bacterium 2 1 58FAA
Subsystem of AGORA2 Lachnospiraceae bacterium 2 1 58FAA, a genome-scale metabolic model of Lachnospiraceae bacterium 2 1 58FAA, version 2.01. It holds 10 reactions and 7 genes.
Reactions are grouped by the subsystem they have in other AGORA2 strains.

1. acyl-carrier protein synthase (ACPS1), EC 2.7.8.7
   apoprotein + CoA → acyl carrier protein + H+ + adenosine 3,5-bismonophosphate(4-)  (cytoplasm)

2. 3-methyl-2-oxobutanoate hydroxymethyltransferase (MOHMT), EC 2.1.2.11
   3-methyl-2-oxobutanoate + H2O + 5,10-Methylenetetrahydrofolate → 2-Dehydropantoate + 5,6,7,8-Tetrahydrofolate  (cytoplasm)
   Genes: HMPREF0991_RS09810

3. 2 dehydropantoate 2 reductase (DPRr), EC 1.1.1.169
   2-Dehydropantoate + H+ + NADPH ⇌ NADP+ + (R)-Pantoate  (cytoplasm)
   Genes: HMPREF0991_RS04105

4. pantothenate synthase (PANTS), EC 6.3.2.1
   beta-alanine + ATP + (R)-Pantoate → AMP + H+ + (R)-Pantothenate + Diphosphate  (cytoplasm)
   Genes: HMPREF0991_RS09815

5. Pantothenate Kinase (PNTK), EC 2.7.1.33
   ATP + (R)-Pantothenate → D-4-Phosphopantothenate + ADP + H+  (cytoplasm)
   Genes: HMPREF0991_RS09995

6. Phosphopantothenate-Cysteine Ligase (PPNCL3), EC 6.3.2.-, 6.3.2.5
   D-4-Phosphopantothenate + ATP + L-cysteine → N-((R)-4-Phosphopantothenoyl)-L-cysteine + AMP + H+ + Diphosphate  (cytoplasm)
   Genes: HMPREF0991_RS10005

7. Phosphopantothenoylcysteine Decarboxylase (PPCDC), EC 4.1.1.36
   N-((R)-4-Phosphopantothenoyl)-L-cysteine + H+ → CO2 + Pantetheine 4-phosphate  (cytoplasm)
   Genes: HMPREF0991_RS10005 and HMPREF0991_RS10005

8. Phosphopantetheine Adenylyltransferase (Ec 2.7.7.3) (PTPAT)
   ATP + H+ + Pantetheine 4-phosphate → Dephospho-CoA + Diphosphate  (cytoplasm)
   Genes: HMPREF0991_RS07105

9. Dephospho Coenzyme A Kinase (DPCOAK), EC 2.7.1.24
   ATP + Dephospho-CoA → ADP + CoA + H+  (cytoplasm)
   Genes: HMPREF0991_RS00060

10. (R)-4-Phosphopantothenate:L-Cysteine Ligase Ec:6.3.2.5 (r0671)
   D-4-Phosphopantothenate + CTP + L-cysteine → N-((R)-4-Phosphopantothenoyl)-L-cysteine + CMP + H+ + Diphosphate  (cytoplasm)
   Genes: HMPREF0991_RS10005

Genes: HMPREF0991_RS00060, HMPREF0991_RS04105, HMPREF0991_RS09810, HMPREF0991_RS09815, HMPREF0991_RS09995, HMPREF0991_RS10005, HMPREF0991_RS07105